Pathway: Selenocompound metabolism - Aurantimicrobium photophilum
KEGG pathway aum00450
Organism: Aurantimicrobium photophilum (Prokaryotes > Bacteria > Actinomycetota > Aurantimicrobium)
Derived from the reference map by orthology, which does not show that the pathway is active here.
Class: Metabolism > Metabolism of other amino acids

Reactions:
- L-Selenocysteine => L-Selenocystathionine. O-Phosphorylhomoserine + L-Selenocysteine <=> L-Selenocystathionine + Orthophosphate (R04944, EC 2.5.1.48). Catalysed by cystathionine gamma-synthase: AURMO_00683.
- L-Selenocystathionine => Selenohomocysteine. L-Selenocystathionine + H2O <=> Selenohomocysteine + Ammonia + Pyruvate (R04941, EC 4.4.1.13). Catalysed by cysteine-S-conjugate beta-lyase: AURMO_01385.
- Selenohomocysteine => L-Selenomethionine. Selenohomocysteine + 5-Methyltetrahydropteroyltri-L-glutamate <=> L-Selenomethionine + Tetrahydropteroyltri-L-glutamate (R09365, EC 2.1.1.13). Catalysed by 5-methyltetrahydrofolate--homocysteine methyltransferase: AURMO_00100.
- L-Selenomethionine => Selenomethionyl-tRNA(Met). ATP + L-Selenomethionine + tRNA(Met) <=> AMP + Diphosphate + Selenomethionyl-tRNA(Met) (R04773, EC 6.1.1.10). Catalysed by methionyl-tRNA synthetase: AURMO_01363.
- L-Selenocysteine => L-Selenocystathionine. O-Succinyl-L-homoserine + L-Selenocysteine <=> L-Selenocystathionine + Succinate (R04946, EC 2.5.1.48). Catalysed by cystathionine gamma-synthase: AURMO_00683.
- Selenite => Hydrogen selenide. Hydrogen selenide + 3 NADP+ + 3 H2O <=> Selenite + 3 NADPH + 5 H+ (R03596, EC 1.8.1.9). Catalysed by thioredoxin reductase (NADPH): AURMO_00013.
- Methylselenic acid => Methaneselenol. 2 NADPH + 2 H+ + Methylselenic acid <=> 2 NADP+ + 2 H2O + Methaneselenol (R09372, EC 1.8.1.9). Catalysed by thioredoxin reductase (NADPH): AURMO_00013.
